# DNA damage response > mismatch repair (MMR) > MLH1-PMS1 heterodimer > component MLH1

Organism: Anthoceros agrestis
Source: MapMan bin assignment (PLAZA 5.0)

Genes assigned to this bin (1):
- AagrBONN_evm.TU.Sc2ySwM_344.4012

Identifier: 14.7.2.1
Parent bin: DNA damage response > mismatch repair (MMR) > MLH1-PMS1 heterodimer
